# Biosynthesis of various plant secondary metabolites - Solitalea lacus
KEGG pathway slas00999
Organism: Solitalea lacus (Prokaryotes > Bacteria > Bacteroidota > Solitalea)
Derived from the reference map by orthology, which does not show that the pathway is active here.
Class: Metabolism > Biosynthesis of other secondary metabolites

## Reactions
* L-Methionine => S-Adenosyl-L-methionine. Orthophosphate + Diphosphate + S-Adenosyl-L-methionine <=> ATP + L-Methionine + H2O (R00177, EC 2.5.1.6). Catalysed by S-adenosylmethionine synthetase: metK (L2B55_00865).
* cis-beta-D-Glucosyl-2-hydroxycinnamate => cis-2-Hydroxycinnamate. cis-beta-D-Glucosyl-2-hydroxycinnamate + H2O <=> cis-2-Hydroxycinnamate + D-Glucose (R04998, EC 3.2.1.21). Catalysed by beta-glucosidase: L2B55_06585, L2B55_09020, L2B55_09995, L2B55_14505.
